Organism: Cardamine hirsuta
Source: MapMan bin assignment (PLAZA 5.0)

Genes assigned to this bin (6):
CARHR002390 CARHR015450 CARHR144150 CARHR233450 CARHR250950 CARHR270990

MapMan bin: Vesicle trafficking > post-Golgi trafficking > clathrin coated vesicle (CCV) machinery > CCV accessory factor activities > adaptor protein (ECA1/2)
Identifier: 22.3.1.8.2
Parent bin: Vesicle trafficking > post-Golgi trafficking > clathrin coated vesicle (CCV) machinery > CCV accessory factor activities
